Purine metabolism - Ogataea parapolymorpha
KEGG pathway opa00230
Organism: Ogataea parapolymorpha (Eukaryotes > Fungi > Ascomycetes > Pichiomycetes)
Projected from a reference pathway through KEGG orthologs, so not all of it need apply to this organism.
Class: Metabolism > Nucleotide metabolism

[De novo purine biosynthesis, PRPP + glutamine => IMP (module M00048, complete in this genome)]
1) 5-Phospho-alpha-D-ribose 1-diphosphate + L-Glutamine => 5-Phosphoribosylamine. 5-Phosphoribosylamine + Diphosphate + L-Glutamate <=> L-Glutamine + 5-Phospho-alpha-D-ribose 1-diphosphate + H2O (R01072, EC 2.4.2.14). Catalysed by amidophosphoribosyltransferase: HPODL_01354.
2) 5-Phosphoribosylamine => 5'-Phosphoribosylglycinamide. ATP + 5-Phosphoribosylamine + Glycine <=> ADP + Orthophosphate + 5'-Phosphoribosylglycinamide (R04144, EC 6.3.4.13). Catalysed by phosphoribosylamine--glycine ligase / phosphoribosylformylglycinamidine cyclo-ligase: HPODL_04258.
3) 5'-Phosphoribosylglycinamide => 5'-Phosphoribosyl-N-formylglycinamide. 10-Formyltetrahydrofolate + 5'-Phosphoribosylglycinamide <=> Tetrahydrofolate + 5'-Phosphoribosyl-N-formylglycinamide (R04325, EC 2.1.2.2). Catalysed by phosphoribosylglycinamide formyltransferase: HPODL_00691.
4) 5'-Phosphoribosyl-N-formylglycinamide => 2-(Formamido)-N1-(5'-phosphoribosyl)acetamidine. ATP + 5'-Phosphoribosyl-N-formylglycinamide + L-Glutamine + H2O <=> ADP + Orthophosphate + 2-(Formamido)-N1-(5'-phosphoribosyl)acetamidine + L-Glutamate (R04463, EC 6.3.5.3). Catalysed by phosphoribosylformylglycinamidine synthase: HPODL_03014.
5) 2-(Formamido)-N1-(5'-phosphoribosyl)acetamidine => Aminoimidazole ribotide. ATP + 2-(Formamido)-N1-(5'-phosphoribosyl)acetamidine <=> ADP + Orthophosphate + Aminoimidazole ribotide (R04208, EC 6.3.3.1). Catalysed by phosphoribosylamine--glycine ligase / phosphoribosylformylglycinamidine cyclo-ligase: HPODL_04258.
6) Aminoimidazole ribotide => 5-Carboxyamino-1-(5-phospho-D-ribosyl)imidazole. Reaction R07404. No gene is listed for this step.
7) 5-Carboxyamino-1-(5-phospho-D-ribosyl)imidazole <=> 1-(5-Phospho-D-ribosyl)-5-amino-4-imidazolecarboxylate. Reaction R07405. No gene is listed for this step.
* Alternative to steps 6-7: Aminoimidazole ribotide <=> 1-(5-Phospho-D-ribosyl)-5-amino-4-imidazolecarboxylate. 1-(5-Phospho-D-ribosyl)-5-amino-4-imidazolecarboxylate <=> Aminoimidazole ribotide + CO2 (R04209, EC 4.1.1.21). Catalysed by phosphoribosylaminoimidazole carboxylase: HPODL_03845.
8) 1-(5-Phospho-D-ribosyl)-5-amino-4-imidazolecarboxylate <=> 1-(5'-Phosphoribosyl)-5-amino-4-(N-succinocarboxamide)-imidazole. ATP + 1-(5-Phospho-D-ribosyl)-5-amino-4-imidazolecarboxylate + L-Aspartate <=> ADP + Orthophosphate + 1-(5'-Phosphoribosyl)-5-amino-4-(N-succinocarboxamide)-imidazole (R04591, EC 6.3.2.6). Catalysed by phosphoribosylaminoimidazole-succinocarboxamide synthase: HPODL_00840.
9) 1-(5'-Phosphoribosyl)-5-amino-4-(N-succinocarboxamide)-imidazole <=> 1-(5'-Phosphoribosyl)-5-amino-4-imidazolecarboxamide. 1-(5'-Phosphoribosyl)-5-amino-4-(N-succinocarboxamide)-imidazole <=> Fumarate + 1-(5'-Phosphoribosyl)-5-amino-4-imidazolecarboxamide (R04559, EC 4.3.2.2). Catalysed by adenylosuccinate lyase: HPODL_03802.
10) 1-(5'-Phosphoribosyl)-5-amino-4-imidazolecarboxamide => 1-(5'-Phosphoribosyl)-5-formamido-4-imidazolecarboxamide. 10-Formyltetrahydrofolate + 1-(5'-Phosphoribosyl)-5-amino-4-imidazolecarboxamide <=> Tetrahydrofolate + 1-(5'-Phosphoribosyl)-5-formamido-4-imidazolecarboxamide (R04560, EC 2.1.2.3). Catalysed by phosphoribosylaminoimidazolecarboxamide formyltransferase / IMP cyclohydrolase: HPODL_01436.
11) 1-(5'-Phosphoribosyl)-5-formamido-4-imidazolecarboxamide <=> IMP. IMP + H2O <=> 1-(5'-Phosphoribosyl)-5-formamido-4-imidazolecarboxamide (R01127, EC 3.5.4.10). Catalysed by phosphoribosylaminoimidazolecarboxamide formyltransferase / IMP cyclohydrolase: HPODL_01436.

[Adenine ribonucleotide biosynthesis, IMP => ADP,ATP (module M00049, complete in this genome)]
1) IMP => N6-(1,2-Dicarboxyethyl)-AMP. GTP + IMP + L-Aspartate <=> GDP + Orthophosphate + N6-(1,2-Dicarboxyethyl)-AMP (R01135, EC 6.3.4.4). Catalysed by adenylosuccinate synthase: HPODL_01444.
2) N6-(1,2-Dicarboxyethyl)-AMP => AMP. N6-(1,2-Dicarboxyethyl)-AMP <=> Fumarate + AMP (R01083, EC 4.3.2.2). Catalysed by adenylosuccinate lyase: HPODL_03802.
3) AMP <=> ADP. ATP + AMP <=> 2 ADP (R00127, EC 2.7.4.3). Catalysed by adenylate kinase: HPODL_04250; adenylate kinase: HPODL_04387. Alternatively: Nucleoside triphosphate + AMP <=> NDP + ADP (R00333, EC 2.7.4.10). Catalysed by nucleoside-triphosphate--adenylate kinase: HPODL_02819.
4) ADP <=> ATP. ATP + NDP <=> ADP + Nucleoside triphosphate (R00331, EC 2.7.4.6). Catalysed by nucleoside-diphosphate kinase: HPODL_00273.

[Guanine ribonucleotide biosynthesis, IMP => GDP,GTP (module M00050, complete in this genome)]
1) IMP => Xanthosine 5'-phosphate. IMP + NAD+ + H2O <=> Xanthosine 5'-phosphate + NADH + H+ (R01130, EC 1.1.1.205). Catalysed by IMP dehydrogenase: HPODL_01593.
2) Xanthosine 5'-phosphate => GMP. ATP + Xanthosine 5'-phosphate + Ammonia <=> AMP + Diphosphate + GMP (R01230, EC 6.3.5.2). Catalysed by GMP synthase (glutamine-hydrolysing): HPODL_01739. Alternatively: ATP + Xanthosine 5'-phosphate + L-Glutamine + H2O <=> AMP + Diphosphate + GMP + L-Glutamate (R01231, EC 6.3.5.2). Catalysed by GMP synthase (glutamine-hydrolysing): HPODL_01739.
3) GMP <=> GDP. ATP + GMP <=> ADP + GDP (R00332, EC 2.7.4.8). Catalysed by guanylate kinase: HPODL_04604.
4) GDP <=> GTP. ATP + GDP <=> ADP + GTP (R00330, EC 2.7.4.6). Catalysed by nucleoside-diphosphate kinase: HPODL_00273.

[Deoxyribonucleotide biosynthesis, ADP/GDP/CDP/UDP => dATP/dGTP/dCTP/dUTP (module M00053, complete in this genome)]
1) ADP => dADP. dADP + Thioredoxin disulfide + H2O <=> Thioredoxin + ADP (R02017, EC 1.17.4.1). Catalysed by ribonucleoside-diphosphate reductase subunit M1: HPODL_01654, HPODL_04149; ribonucleoside-diphosphate reductase subunit M2: HPODL_03249.
2) dADP <=> dATP. ATP + dADP <=> ADP + dATP (R01137, EC 2.7.4.6). Catalysed by nucleoside-diphosphate kinase: HPODL_00273.
3) New starting compound: GDP => dGDP. dGDP + Thioredoxin disulfide + H2O <=> GDP + Thioredoxin (R02019, EC 1.17.4.1). Catalysed by ribonucleoside-diphosphate reductase subunit M1: HPODL_01654, HPODL_04149; ribonucleoside-diphosphate reductase subunit M2: HPODL_03249.
4) dGDP <=> dGTP. ATP + dGDP <=> ADP + dGTP (R01857, EC 2.7.4.6). Catalysed by nucleoside-diphosphate kinase: HPODL_00273.
5) New starting compound: CDP => dCDP. dCDP + Thioredoxin disulfide + H2O <=> Thioredoxin + CDP (R02024, EC 1.17.4.1). Catalysed by ribonucleoside-diphosphate reductase subunit M1: HPODL_01654, HPODL_04149; ribonucleoside-diphosphate reductase subunit M2: HPODL_03249.
6) dCDP => dCTP. ATP + dCDP <=> ADP + dCTP (R02326, EC 2.7.4.6). Catalysed by nucleoside-diphosphate kinase: HPODL_00273.
7) New starting compound: UDP => dUDP. dUDP + Thioredoxin disulfide + H2O <=> Thioredoxin + UDP (R02018, EC 1.17.4.1). Catalysed by ribonucleoside-diphosphate reductase subunit M1: HPODL_01654, HPODL_04149; ribonucleoside-diphosphate reductase subunit M2: HPODL_03249.
8) dUDP => dUTP. ATP + dUDP <=> ADP + dUTP (R02331, EC 2.7.4.6). Catalysed by nucleoside-diphosphate kinase: HPODL_00273.

[Adenine ribonucleotide degradation, AMP => Urate (module M00958, partly present)]
1) AMP => IMP. AMP + H2O <=> IMP + Ammonia (R00181, EC 3.5.4.6). Catalysed by AMP deaminase: HPODL_00053.
2) IMP => Inosine. IMP + H2O <=> Inosine + Orthophosphate (R01126, EC 3.1.3.5, 3.1.3.99, 3.1.3.-). Catalysed by 5'/3'-nucleotidase: HPODL_04868, HPODL_04869, HPODL_05364; IMP and pyridine-specific 5'-nucleotidase: HPODL_03887.
3) From the substrate of step 1: AMP => Adenosine. AMP + H2O <=> Adenosine + Orthophosphate (R00183, EC 3.1.3.5). Catalysed by 5'/3'-nucleotidase: HPODL_04868, HPODL_04869, HPODL_05364.
4) Adenosine => Inosine. Adenosine + H2O <=> Inosine + Ammonia (R01560, EC 3.5.4.4). Catalysed by adenosine deaminase: HPODL_03762.
5) Inosine <=> Hypoxanthine. Inosine + Orthophosphate <=> Hypoxanthine + alpha-D-Ribose 1-phosphate (R01863, EC 2.4.2.1). Catalysed by purine-nucleoside phosphorylase: HPODL_03524.
6) Hypoxanthine => Xanthine. Reaction R01768 or R01769. No gene is listed for this step.
7) Xanthine => Urate. Reaction R02103 or R02107. No gene is listed for this step.

[Purine degradation, xanthine => urea (module M00546, partly present)]
1) Xanthine => Urate. Reaction R02103 or R02107. No gene is listed for this step.
2) Urate => 5-Hydroxyisourate. Urate + Oxygen + H2O <=> 5-Hydroxyisourate + Hydrogen peroxide (R02106, EC 1.7.3.3). Catalysed by urate oxidase: HPODL_00339.
3) 5-Hydroxyisourate => 5-Hydroxy-2-oxo-4-ureido-2,5-dihydro-1H-imidazole-5-carboxylate. 5-Hydroxyisourate + H2O <=> 5-Hydroxy-2-oxo-4-ureido-2,5-dihydro-1H-imidazole-5-carboxylate (R06601, EC 3.5.2.17). Catalysed by 5-hydroxyisourate hydrolase: HPODL_05231.
4) 5-Hydroxy-2-oxo-4-ureido-2,5-dihydro-1H-imidazole-5-carboxylate => (S)-Allantoin. Reaction R06604. No gene is listed for this step.
5) (S)-Allantoin <=> Allantoate. (S)-Allantoin + H2O <=> Allantoate (R02425, EC 3.5.2.5). Catalysed by allantoinase: HPODL_02328.
6) Allantoate <=> Urea. Allantoate + H2O <=> (S)-Ureidoglycolate + Urea (R02422, EC 3.5.3.4). Catalysed by allantoicase: HPODL_04755.

[Guanine ribonucleotide degradation, GMP => Urate (module M00959, partly present)]
1) GMP => Guanosine. GMP + H2O <=> Guanosine + Orthophosphate (R01227, EC 3.1.3.5). Catalysed by 5'/3'-nucleotidase: HPODL_04868, HPODL_04869, HPODL_05364.
2) Guanosine <=> Guanine. Guanosine + Orthophosphate <=> Guanine + alpha-D-Ribose 1-phosphate (R02147, EC 2.4.2.1). Catalysed by purine-nucleoside phosphorylase: HPODL_03524.
3) Guanine => Xanthine. Guanine + H2O <=> Xanthine + Ammonia (R01676, EC 3.5.4.3). Catalysed by guanine deaminase: HPODL_00163, HPODL_00469.
4) Xanthine => Urate. Reaction R02103 or R02107. No gene is listed for this step.

[Further reactions]
* D-Ribose 5-phosphate => 5-Phospho-alpha-D-ribose 1-diphosphate. ATP + D-Ribose 5-phosphate <=> AMP + 5-Phospho-alpha-D-ribose 1-diphosphate (R01049, EC 2.7.6.1). Catalysed by ribose-phosphate pyrophosphokinase: HPODL_03858, HPODL_00588, HPODL_00024, HPODL_02508.
* 1-(5'-Phosphoribosyl)-5-amino-4-imidazolecarboxamide <=> 5-Amino-4-imidazolecarboxyamide. 1-(5'-Phosphoribosyl)-5-amino-4-imidazolecarboxamide + Diphosphate <=> 5-Amino-4-imidazolecarboxyamide + 5-Phospho-alpha-D-ribose 1-diphosphate (R04378, EC 2.4.2.7). Catalysed by adenine phosphoribosyltransferase: HPODL_00748.
* Adenine => Hypoxanthine. Adenine + H2O <=> Hypoxanthine + Ammonia (R01244, EC 3.5.4.2). Catalysed by adenine deaminase: HPODL_03708.
* Hypoxanthine => IMP. IMP + Diphosphate <=> Hypoxanthine + 5-Phospho-alpha-D-ribose 1-diphosphate (R01132, EC 2.4.2.8). Catalysed by hypoxanthine phosphoribosyltransferase: HPODL_02158.
* Adenine <=> Deoxyadenosine. Deoxyadenosine + Orthophosphate <=> Adenine + 2-Deoxy-D-ribose 1-phosphate (R02557, EC 2.4.2.1). Catalysed by purine-nucleoside phosphorylase: HPODL_03524.
* dAMP <=> dADP. ATP + dAMP <=> ADP + dADP (R01547, EC 2.7.4.3). Catalysed by adenylate kinase: HPODL_04250; adenylate kinase: HPODL_04387.
* dAMP <=> Deoxyadenosine. dAMP + H2O <=> Deoxyadenosine + Orthophosphate (R02088, EC 3.1.3.5, 3.1.3.89). Catalysed by 5'/3'-nucleotidase: HPODL_04868, HPODL_04869, HPODL_05364; 5'-deoxynucleotidase: HPODL_03931.
* Deoxyadenosine => Deoxyinosine. Deoxyadenosine + H2O <=> Deoxyinosine + Ammonia (R02556, EC 3.5.4.4). Catalysed by adenosine deaminase: HPODL_03762.
* Deoxyinosine <=> Hypoxanthine. Deoxyinosine + Orthophosphate <=> Hypoxanthine + 2-Deoxy-D-ribose 1-phosphate (R02748, EC 2.4.2.1). Catalysed by purine-nucleoside phosphorylase: HPODL_03524.
* AMP <=> Adenine. AMP + Diphosphate <=> Adenine + 5-Phospho-alpha-D-ribose 1-diphosphate (R00190, EC 2.4.2.7). Catalysed by adenine phosphoribosyltransferase: HPODL_00748.
* Adenosine <=> AMP. ATP + Adenosine <=> ADP + AMP (R00185, EC 2.7.1.20). Catalysed by adenosine kinase: HPODL_02448.
* Adenosine <=> Adenine. Adenosine + Orthophosphate <=> Adenine + alpha-D-Ribose 1-phosphate (R01561, EC 2.4.2.1). Catalysed by purine-nucleoside phosphorylase: HPODL_03524.
* Xanthine => Xanthosine 5'-phosphate. Xanthosine 5'-phosphate + Diphosphate <=> Xanthine + 5-Phospho-alpha-D-ribose 1-diphosphate (R02142, EC 2.4.2.8). Catalysed by hypoxanthine phosphoribosyltransferase: HPODL_02158.
* Xanthosine 5'-phosphate => Xanthosine. Xanthosine 5'-phosphate + H2O <=> Xanthosine + Orthophosphate (R02719, EC 3.1.3.5). Catalysed by 5'/3'-nucleotidase: HPODL_04868, HPODL_04869, HPODL_05364.
* Xanthosine <=> Xanthine. Xanthosine + Orthophosphate <=> Xanthine + alpha-D-Ribose 1-phosphate (R02297, EC 2.4.2.1). Catalysed by purine-nucleoside phosphorylase: HPODL_03524.
* (S)-Ureidoglycolate <=> Urea + Glyoxylate. (S)-Ureidoglycolate <=> Glyoxylate + Urea (R00776, EC 4.3.2.3). Catalysed by ureidoglycolate lyase: HPODL_03827.
* ADP => AMP. ADP + H2O <=> AMP + Orthophosphate (R00122, EC 3.6.1.5). Catalysed by Golgi apyrase: HPODL_01487, HPODL_02355.
* ADP => P1,P4-Bis(5'-adenosyl)tetraphosphate. ADP + ATP <=> Orthophosphate + P1,P4-Bis(5'-adenosyl)tetraphosphate (R00126, EC 2.7.7.53). Catalysed by sulfate adenylyltransferase (ADP) / ATP adenylyltransferase: HPODL_03652.
* ATP => ADP. ATP + H2O <=> ADP + Orthophosphate (R00086, EC 3.6.1.5). Catalysed by Golgi apyrase: HPODL_01487, HPODL_02355.
* ATP => 3',5'-Cyclic AMP. ATP <=> 3',5'-Cyclic AMP + Diphosphate (R00089, EC 4.6.1.1). Catalysed by adenylate cyclase: HPODL_00568.
* 3',5'-Cyclic AMP => AMP. 3',5'-Cyclic AMP + H2O <=> AMP (R00191, EC 3.1.4.17). Catalysed by 3',5'-cyclic-nucleotide phosphodiesterase: HPODL_04140, HPODL_00287.
* Guanine => GMP. GMP + Diphosphate <=> Guanine + 5-Phospho-alpha-D-ribose 1-diphosphate (R01229, EC 2.4.2.8). Catalysed by hypoxanthine phosphoribosyltransferase: HPODL_02158.
* GDP => GMP. GDP + H2O <=> GMP + Orthophosphate (R00328, EC 3.6.1.5). Catalysed by Golgi apyrase: HPODL_01487, HPODL_02355.
* dGTP => dGMP. dGTP + H2O <=> dGMP + Diphosphate (R01855, EC 3.6.1.-). Catalysed by XTP/dITP diphosphohydrolase: HPODL_03288.
* dGMP <=> Deoxyguanosine. dGMP + H2O <=> Deoxyguanosine + Orthophosphate (R01968, EC 3.1.3.5, 3.1.3.89). Catalysed by 5'/3'-nucleotidase: HPODL_04868, HPODL_04869, HPODL_05364; 5'-deoxynucleotidase: HPODL_03931.
* dGMP <=> dGDP. ATP + dGMP <=> ADP + dGDP (R02090, EC 2.7.4.8). Catalysed by guanylate kinase: HPODL_04604.
* N6-Succino-2-amino-2'-deoxyadenylate => dZMP. N6-Succino-2-amino-2'-deoxyadenylate <=> dZMP + Fumarate (R12851, EC 4.3.2.2). Catalysed by adenylosuccinate lyase: HPODL_03802.
* dZMP => dZDP. dZMP + ATP <=> dZDP + ADP (R12852, EC 2.7.4.8). Catalysed by guanylate kinase: HPODL_04604.
* dZDP => dZTP. dZDP + ATP <=> dZTP + ADP (R12853, EC 2.7.4.6). Catalysed by nucleoside-diphosphate kinase: HPODL_00273.
* Deoxyguanosine <=> Guanine. Deoxyguanosine + Orthophosphate <=> Guanine + 2-Deoxy-D-ribose 1-phosphate (R01969, EC 2.4.2.1). Catalysed by purine-nucleoside phosphorylase: HPODL_03524.
* GTP => GDP. GTP + H2O <=> GDP + Orthophosphate (R00335, EC 3.6.1.5). Catalysed by Golgi apyrase: HPODL_01487, HPODL_02355.
* Guanosine 3'-diphosphate 5'-triphosphate <=> Guanosine 3',5'-bis(diphosphate). Guanosine 3'-diphosphate 5'-triphosphate + H2O <=> Guanosine 3',5'-bis(diphosphate) + Orthophosphate (R03409, EC 3.6.1.11). Catalysed by exopolyphosphatase: HPODL_02576.
* GTP => 3',5'-Cyclic GMP. GTP <=> 3',5'-Cyclic GMP + Diphosphate (R00434, EC 4.6.1.1). Catalysed by adenylate cyclase: HPODL_00568.
* 3',5'-Cyclic GMP => GMP. 3',5'-Cyclic GMP + H2O <=> GMP (R01234, EC 3.1.4.17). Catalysed by 3',5'-cyclic-nucleotide phosphodiesterase: HPODL_04140, HPODL_00287.
* P1,P3-Bis(5'-adenosyl) triphosphate => ADP. P1,P3-Bis(5'-adenosyl) triphosphate + H2O <=> ADP + AMP (R00187, EC 3.6.1.29). Catalysed by bis(5'-adenosyl)-triphosphatase: HPODL_02167.
* ITP => IDP. ITP + H2O <=> IDP + Orthophosphate (R00719, EC 3.6.1.5). Catalysed by Golgi apyrase: HPODL_01487, HPODL_02355.
* IDP <=> ITP. ATP + IDP <=> ADP + ITP (R00722, EC 2.7.4.6). Catalysed by nucleoside-diphosphate kinase: HPODL_00273.
* ITP => IMP. ITP + H2O <=> IMP + Diphosphate (R00720, EC 3.6.1.66). Catalysed by XTP/dITP diphosphohydrolase: HPODL_03288.
* IDP => IMP. IDP + H2O <=> IMP + Orthophosphate (R00961, EC 3.6.1.5). Catalysed by Golgi apyrase: HPODL_01487, HPODL_02355.
* ADP-ribose => D-Ribose 5-phosphate. ADP-ribose + H2O <=> AMP + D-Ribose 5-phosphate (R01054, EC 3.6.1.13, 3.6.1.-). Catalysed by ADP-ribose diphosphatase: HPODL_05370.
* alpha-D-Ribose 1-phosphate <=> D-Ribose 5-phosphate (R01057, EC 5.4.2.2). Catalysed by phosphoglucomutase: HPODL_04425, HPODL_05015.
* XTP => Xanthosine 5'-phosphate. XTP + H2O <=> Xanthosine 5'-phosphate + Diphosphate (R02720, EC 3.6.1.66). Catalysed by XTP/dITP diphosphohydrolase: HPODL_03288.
* dIDP <=> dITP. ATP + dIDP <=> ADP + dITP (R03530, EC 2.7.4.6). Catalysed by nucleoside-diphosphate kinase: HPODL_00273.
* dITP => 2'-Deoxyinosine 5'-phosphate. dITP + H2O <=> 2'-Deoxyinosine 5'-phosphate + Diphosphate (R03531, EC 3.6.1.66). Catalysed by XTP/dITP diphosphohydrolase: HPODL_03288.
* 3'-AMP => Adenosine. 3'-AMP + H2O <=> Adenosine + Orthophosphate (R01562, EC 3.1.3.6). Catalysed by 5'/3'-nucleotidase: HPODL_04868, HPODL_04869, HPODL_05364.
* Guanosine 3'-phosphate => Guanosine. Guanosine 3'-phosphate + H2O <=> Guanosine + Orthophosphate (R02148, EC 3.1.3.6). Catalysed by 5'/3'-nucleotidase: HPODL_04868, HPODL_04869, HPODL_05364.
* Sulfate => Adenylyl sulfate. ATP + Sulfate <=> Diphosphate + Adenylyl sulfate (R00529, EC 2.7.7.4). Catalysed by sulfate adenylyltransferase: HPODL_03492.
* Adenylyl sulfate => 3'-Phosphoadenylyl sulfate. ATP + Adenylyl sulfate <=> ADP + 3'-Phosphoadenylyl sulfate (R00509, EC 2.7.1.25). Catalysed by adenylylsulfate kinase: HPODL_04859.
* Adenylyl sulfate => P1,P4-Bis(5'-adenosyl)tetraphosphate. Adenylyl sulfate + ATP <=> Sulfate + P1,P4-Bis(5'-adenosyl)tetraphosphate (R01618, EC 2.7.7.53). Catalysed by sulfate adenylyltransferase (ADP) / ATP adenylyltransferase: HPODL_03652.

[Modules complete in this genome]
* De novo purine biosynthesis, PRPP + glutamine => IMP (M00048)
* Adenine ribonucleotide biosynthesis, IMP => ADP,ATP (M00049)
* Guanine ribonucleotide biosynthesis, IMP => GDP,GTP (M00050)
* Deoxyribonucleotide biosynthesis, ADP/GDP/CDP/UDP => dATP/dGTP/dCTP/dUTP (M00053)
* PRPP biosynthesis, ribose-5P => PRPP (M00005)
